Oxidative phosphorylation in Simplicispira suum

Class: Energy metabolism. Proteins placed by automatic annotation (unreviewed entries).

Member: cytochrome-c oxidase (EC 7.1.1.9). Genes: ctaD (C6571_11995, A0A2S0N1A1), ccoN (C6571_14080, A0A2S0N2T1)
  4 Fe(II)-[cytochrome c] + O2 + 8 H(+)(in) = 4 Fe(III)-[cytochrome c] + 2 H2O + 4 H(+)(out) [RHEA:11436]
Other members. Genes: C6571_10505 (A0A2S0N0K8), ccoP (C6571_14095, A0A2S0N296)
